L-cysteine biosynthesis in Aphis glycines

Class: Amino-acid biosynthesis. Proteins placed by automatic annotation (unreviewed entries).

Other members. Genes: AGLY_010123 (A0A6G0TFQ6), AGLY_010387 (A0A6G0TG91)
